Organism: Heyndrickxia sporothermodurans. Proteins placed by automatic annotation (unreviewed entries).

Sub-pathway: menaquinol from 1,4-dihydroxy-2-naphthoate
Step 1 of 2: 1,4-dihydroxy-2-naphthoate polyprenyltransferase (EC 2.5.1.74). Genes: menA (B4102_0393, A0A150LDX8)
  an all-trans-polyprenyl diphosphate + 1,4-dihydroxy-2-naphthoate + H(+) = a 2-demethylmenaquinol + CO2 + diphosphate [RHEA:26478]
Step 2 of 2: demethylmenaquinone methyltransferase (EC 2.1.1.163). Genes: menG (B4102_2536, A0A150LAM6)
  a 2-demethylmenaquinol + S-adenosyl-L-methionine = a menaquinol + S-adenosyl-L-homocysteine + H(+) [RHEA:42640]

Not placed at a step:
Member: o-succinylbenzoate synthase (EC 4.2.1.113). Genes: menC (B4102_4166, A0A150KKE4)
  (1R,6R)-6-hydroxy-2-succinyl-cyclohexa-2,4-diene-1-carboxylate = 2-succinylbenzoate + H2O [RHEA:10196]
Member: o-succinylbenzoate--CoA ligase (EC 6.2.1.26). Genes: menE (B4102_4165, A0A150KJP6)
  2-succinylbenzoate + ATP + CoA = 2-succinylbenzoyl-CoA + AMP + diphosphate [RHEA:17009]
Member: 2-succinyl-5-enolpyruvyl-6-hydroxy-3-cyclohexene-1-carboxylic-acid synthase (EC 2.2.1.9). Genes: menD (B4102_4162, A0A150KK16)
  isochorismate + 2-oxoglutarate + H(+) = 5-enolpyruvoyl-6-hydroxy-2-succinyl-cyclohex-3-ene-1-carboxylate + CO2 [RHEA:25593]
Member: 2-succinyl-6-hydroxy-2,4-cyclohexadiene-1-carboxylate synthase (EC 4.2.99.20). Genes: menH (B4102_4163, A0A150KJM4)
  5-enolpyruvoyl-6-hydroxy-2-succinyl-cyclohex-3-ene-1-carboxylate = (1R,6R)-6-hydroxy-2-succinyl-cyclohexa-2,4-diene-1-carboxylate + pyruvate [RHEA:25597]
Member: 1,4-dihydroxy-2-naphthoyl-CoA synthase (EC 4.1.3.36). Genes: menB (B4102_4164, A0A150KM21)
  2-succinylbenzoyl-CoA + H(+) = 1,4-dihydroxy-2-naphthoyl-CoA + H2O [RHEA:26562]

Pathway: menaquinone biosynthesis (quinol/quinone metabolism) in Heyndrickxia sporothermodurans.
